Protein homeostasis > ubiquitin-proteasome system > 26S proteasome > 19S regulatory particle > ATPase components > regulatory component RPT1
Elaeis guineensis, MapMan bin assignment (PLAZA 5.0)

Identifier: 19.2.5.2.1.1
Parent bin: Protein homeostasis > ubiquitin-proteasome system > 26S proteasome > 19S regulatory particle > ATPase components

Genes assigned to this bin (3):
- p5.00_sc00004_p0215
- p5.00_sc00031_p0025
- p5.00_sc00036_p0024
